Organism: Mus musculus (translated from human by orthology)

Regulation collected from pathway and interaction resources:
1. F7 (Coagulation factor VII) activates [this gene product] [BioGRID, CellTalkDB, Cui2007, DIP, Fantom5, HINT, HPMR, HPRD, IntAct, Lit-BM-17, Ramilowski2015, SPIKE, STRING, Wang, connectomeDB2020, iTALK; PMID 12787023, 9925787, 8598903, 12954057, 15504346, 15522303, 15607748, 15629154, 15664864, 15913999, 16125385, 16289811, 16412633, 16460932, 16487703, 16510984, 16621549, 16757484, 17456045, 17505107, 18640965, 20045964, 26694616, 31801825, 8940045, 9414278, 25241761, 99, 17145710]
2. Prkca activates [this gene product] [HPRD, PhosphoSite, RLIMS-P, SIGNOR, iPTMnet, phosphoELM; PMID 12920028, 15039423, 15098027, 18297283, 20076769, 21310953, 27599717, 29044292, 30579699, 23195225]
3. F10 (Coagulation factor X) acts on [this gene product] [CellTalkDB, Fantom5, HPRD, Ramilowski2015, STRING, connectomeDB2020, iTALK; PMID 8702971]
4. Il6 (Interleukin-6) acts on [this gene product] [CellTalkDB, Fantom5, STRING, iTALK; PMID 32196115]
5. Mapk14 (Mitogen-activated protein kinase 14) inhibits [this gene product] [HPRD, PhosphoSite, SIGNOR, iPTMnet, phosphoELM; PMID 23195225]
6. Plg (Plasminogen) acts on [this gene product] [CellTalkDB, Cellinker, Fantom5, HPRD, Ramilowski2015, connectomeDB2020, iTALK; PMID 9490681]
7. Tfpi (Tissue factor pathway inhibitor) inhibits [this gene product] [CellTalkDB, Fantom5, STRING, Wang, iTALK; PMID 22197177]
8. Signalling regulators without a cited paper, each inhibits [this gene product]: Adipoq, Cav1, Il10, Marcks, Tgfb1 [Wang]; Serpinc1 [Cui2007, Wang]
9. Signalling regulators without a cited paper, each activates [this gene product]: Ccl12, Cd40lg, Crp, Egfr, F2rl1, Hgf, Hmgb1, Hpse, Lep, Nr1i2, Orm1, Orm2, Orm3, Osm, P4hb, Saa1, Saa2, Saa3, Sst, Tnf, Vip [Wang]
10. Signalling regulators without a cited paper, each acts on [this gene product]: Prkcb, Prkcd, Prkce, Prkcg [HPRD, PhosphoSite, phosphoELM]
11. Egr1 (Early growth response protein 1) induces transcription of [this gene product] [DoRothEA-A, ExTRI, GEREDB, HTRI, HTRIdb, NTNU.Curated, PAZAR, Pavlidis2021, RegNetwork, TFactS, TRED, TRRD, TRRUST, DoRothEA confidence A; PMID 10329706, 10339488, 10551840, 10674404, 10707957, 11520792, 11594561, 11978801, 12483323, 12600889, 15492129, 16037570, 16849552, 17967787, 19652887, 20671239, 8576248, 8647847, 9653181]
12. Jun (Transcription factor Jun) induces transcription of [this gene product] [ExTRI, HOCOMOCO, KEGG, NTNU.Curated, RegNetwork, TRED, TRRUST, DoRothEA confidence A; PMID 11057875, 14603525, 15201277, 15636197, 20671239, 23038262, 7615158, 8647847, 9081693, 9585253]
13. Rela (Transcription factor p65) induces transcription of [this gene product] [DoRothEA-A, ExTRI, HTRI, HTRIdb, KEGG, NTNU.Curated, RegNetwork, TFactS, TRED, TRRUST, DoRothEA confidence A; PMID 11057875, 11157486, 12746898, 15242552, 18226221, 19167713, 7615158, 7929355, 9081693, 9867853]
14. Sp1 induces transcription of [this gene product] [DoRothEA-A, ExTRI, HTRI, HTRIdb, NTNU.Curated, TRRUST, DoRothEA confidence A; PMID 10551840, 10707957, 12483323, 15636197, 7615158, 7876129, 8576248, 9081693, 9198250]
15. Nfkb1 (Nuclear factor NF-kappa-B p105 subunit) induces transcription of [this gene product] [GEREDB, KEGG, NTNU.Curated, RegNetwork, TFactS, TRED, TRRUST, DoRothEA confidence A; PMID 11057875, 11157486, 12746898, 15242552, 19167713, 20303465, 9867853]
16. Fos (Protein c-Fos) induces transcription of [this gene product] [ExTRI, JASPAR, NTNU.Curated, PAZAR, DoRothEA confidence C; PMID 14603525, 15201277, 7547979, 7615158, 9081693]
17. Jund (Transcription factor JunD) induces transcription of [this gene product] [ExTRI, GEREDB, HOCOMOCO, JASPAR, NTNU.Curated, TRRUST, DoRothEA confidence C; PMID 11057875, 19276240, 7547979]
18. Ppara (Peroxisome proliferator-activated receptor alpha) represses transcription of [this gene product] [ExTRI, GEREDB, NTNU.Curated; PMID 11208678, 11208679, 17141290]
19. Rara (Retinoic acid receptor alpha) induces transcription of [this gene product] [ExTRI, GEREDB, NTNU.Curated; PMID 10865976, 14597990, 20133705]
20. Rel induces transcription of [this gene product] [ExTRI, NTNU.Curated, RegNetwork, TRED, TRRUST, DoRothEA confidence A; PMID 11057875, 7615158, 9081693]
21. Ar (Androgen receptor) regulates transcription of [this gene product] [HTRIdb; PMID 20610535]
22. Clock (Circadian locomoter output cycles protein kaput) induces transcription of [this gene product] [NTNU.Curated; PMID 23291174]
23. Ets1 (Protein C-ets-1) induces transcription of [this gene product] [NTNU.Curated; PMID 8647847]
24. Hif1a (Hypoxia-inducible factor 1-alpha) induces transcription of [this gene product] [ExTRI, NTNU.Curated, RegNetwork, TRED, DoRothEA confidence D; PMID 16849552]
25. Klf4 (Krueppel-like factor 4) represses transcription of [this gene product] [NTNU.Curated; PMID 17339326]
26. Nr1h2 (Oxysterols receptor LXR-beta) represses transcription of [this gene product] [NTNU.Curated; PMID 15752369]
27. Nr1h3 (Oxysterols receptor LXR-alpha) represses transcription of [this gene product] [NTNU.Curated; PMID 15752369]
28. Pitx3 (Pituitary homeobox 3) induces transcription of [this gene product] [NTNU.Curated; PMID 15226367]
29. Sp3 (Transcription factor Sp3) represses transcription of [this gene product] [ExTRI, NTNU.Curated, RegNetwork, TRED, DoRothEA confidence D; PMID 10707957]
30. Ybx1 (Y-box-binding protein 1) represses transcription of [this gene product] [ExTRI, NTNU.Curated; PMID 11390977]
31. Transcription factors without a cited paper, each regulates transcription of [this gene product]: Cebpa [PAZAR, RegNetwork, TRED, DoRothEA confidence A]
32. Binding partners, no direction known: F5 [Cui2007, Wang]; F9 [Cui2007, Wang]

Target: F3
Identifier: A0A0R4J088